Fatty acid biosynthesis in Friedmanniella luteola

Class: Lipid metabolism. Proteins placed by automatic annotation (unreviewed entries).

Member: beta-ketoacyl-[acyl-carrier-protein] synthase III (EC 2.3.1.180). Genes: fabH (SAMN04488543_2633, A0A1H1W3J2)
  malonyl-[ACP] + acetyl-CoA + H(+) = 3-oxobutanoyl-[ACP] + CO2 + CoA [RHEA:12080]
Member: beta-ketoacyl-[acyl-carrier-protein] synthase I (EC 2.3.1.41); beta-ketoacyl-[acyl-carrier-protein] synthase II (EC 2.3.1.179). Genes: SAMN04488543_2635 (A0A1H1W397)
  a fatty acyl-[ACP] + malonyl-[ACP] + H(+) = a 3-oxoacyl-[ACP] + holo-[ACP] + CO2 [RHEA:22836]
  (9Z)-hexadecenoyl-[ACP] + malonyl-[ACP] + H(+) = 3-oxo-(11Z)-octadecenoyl-[ACP] + holo-[ACP] + CO2 [RHEA:55040]
Other members. Genes: acpP (SAMN04488543_2634, A0A1H1W2S4)
